Organism: Fusarium subglutinans. Proteins placed by automatic annotation (unreviewed entries).

Sub-pathway: D-ribose 5-phosphate from beta-D-ribopyranose
Step 2 of 2: ribokinase (EC 2.7.1.15). Genes: FSUBG_8991 (A0A8H5PFT9), FSUBG_1702 (A0A8H5QAF5)
  D-ribose + ATP = D-ribose 5-phosphate + ADP + H(+) [RHEA:13697]

Pathway: D-ribose degradation (carbohydrate metabolism) in Fusarium subglutinans.
